Non-homologous end-joining - Salinispora tropica
KEGG pathway stp03450
Organism: Salinispora tropica (Prokaryotes > Bacteria > Actinomycetota > Salinispora)
The steps and any description are KEGG's general ones. This genome's genes are matched to them by orthology.
Class: Genetic Information Processing > Replication and repair

Genes:
* Strop_3663: DNA primase, small subunit [K01971; EC 6.5.1.1]
* Strop_3967: DNA primase, small subunit [K01971; EC 6.5.1.1]
* Strop_3968: ATP dependent DNA ligase [K01971; EC 6.5.1.1]
* Strop_3969: Ku domain protein [K10979]
